Pyridoxal 5'-phosphate salvage in Suillus luteus UH-Slu-Lm8-n1

Class: Cofactor metabolism. Proteins placed by automatic annotation (unreviewed entries).

Other members. Genes: CY34DRAFT_8927 (A0A0D0ABA5)
